One subsystem of EMBL GEMs Caryophanon latum DSM 14151, a genome-scale metabolic model of Caryophanon latum DSM 14151: 4 reactions and 1 gene.
The model file names no subsystems; reactions are grouped by the subsystem or pathway that their identifiers have in BiGG, VMH, KEGG or MetaCyc, so a group may be only a fragment of its pathway.

reaction | equation | compartment | EC | gene rule | PMID
Nitric oxide dioxygenase | Nicotinamide adenine dinucleotide - reduced + 2 Nitric oxide + 2 O2 -> H+ + Nicotinamide adenine dinucleotide + 2 Nitrate | cytosol | 1.14.12.17 | WP_066464548.1 | -
Nitric oxide dioxygenase | Nicotinamide adenine dinucleotide phosphate - reduced + 2 Nitric oxide + 2 O2 -> H+ + Nicotinamide adenine dinucleotide phosphate + 2 Nitrate | cytosol | 1.14.12.17 | WP_066464548.1 | -
Nitrite Reductase (Ubiquinole-8, periplasm) | 3 Ubiquinol-8 [cytosol] + 2 H+ [periplasm] + Nitrite [periplasm] -> 3 Ubiquinone-8 [cytosol] + 2 H2O [periplasm] + Ammonium [periplasm] | several | - | - | -
Nitrite Reductase (Menaquinole-8, periplasm) | 3 Menaquinol 8 [cytosol] + 2 H+ [periplasm] + Nitrite [periplasm] -> 3 Menaquinone 8 [cytosol] + 2 H2O [periplasm] + Ammonium [periplasm] | several | - | - | -

Subsystem: Nitrogen metabolism